Menaquinone biosynthesis in Colius striatus

Class: Quinol/quinone metabolism. Proteins placed by automatic annotation (unreviewed entries).

Member: 4-hydroxybenzoate polyprenyltransferase (EC 2.5.1.39). Genes: N325_01527 (A0A091K686)
  menadiol + (2E,6E,10E)-geranylgeranyl diphosphate = menaquinol-4 + diphosphate [RHEA:74083]
  all-trans-decaprenyl diphosphate + 4-hydroxybenzoate = 4-hydroxy-3-(all-trans-decaprenyl)benzoate + diphosphate [RHEA:44564]
